Pathway: Chloroalkane and chloroalkene degradation - Phyllobacterium zundukense
KEGG pathway pht00625
Organism: Phyllobacterium zundukense (Prokaryotes > Bacteria > Alphaproteobacteria > Phyllobacterium)
Projected from a reference pathway through KEGG orthologs, so not all of it need apply to this organism.
Class: Metabolism > Xenobiotics biodegradation and metabolism

[Reactions]
  Chloroacetaldehyde => Chloroacetic acid. Chloroacetaldehyde + NAD+ + H2O <=> Chloroacetic acid + NADH + H+ (R05286, EC 1.2.1.3). Catalysed by aldehyde dehydrogenase (NAD+): BLM14_07945, BLM14_08100, BLM14_14350, BLM14_20655, BLM14_23400.
  Chloroacetic acid => Glycolate. Chloroacetic acid + H2O <=> Glycolate + Hydrochloric acid (R05287, EC 3.8.1.2). Catalysed by 2-haloacid dehalogenase: BLM14_20675, BLM14_29340.
  trans-3-Chloro-2-propene-1-ol => trans-3-Chloroallyl aldehyde. trans-3-Chloro-2-propene-1-ol + NAD+ <=> trans-3-Chloroallyl aldehyde + NADH + H+ (R05233, EC 1.1.1.1). Catalysed by S-(hydroxymethyl)glutathione dehydrogenase / alcohol dehydrogenase: BLM14_16475; alcohol dehydrogenase, propanol-preferring: BLM14_18180.
  trans-3-Chloroallyl aldehyde => trans-3-Chloroacrylic acid. trans-3-Chloroallyl aldehyde + H2O <=> trans-3-Chloroacrylic acid + 2 H+ (R05237, EC 1.2.1.3). Catalysed by aldehyde dehydrogenase (NAD+): BLM14_07945, BLM14_08100, BLM14_14350, BLM14_20655, BLM14_23400.
  cis-3-Chloro-2-propene-1-ol => cis-3-Chloroallyl aldehyde. cis-3-Chloro-2-propene-1-ol + NAD+ <=> cis-3-Chloroallyl aldehyde + NADH + H+ (R05234, EC 1.1.1.1). Catalysed by S-(hydroxymethyl)glutathione dehydrogenase / alcohol dehydrogenase: BLM14_16475; alcohol dehydrogenase, propanol-preferring: BLM14_18180.
  cis-3-Chloroallyl aldehyde => cis-3-Chloroacrylic acid. cis-3-Chloroallyl aldehyde + H2O <=> cis-3-Chloroacrylic acid + 2 H+ (R05238, EC 1.2.1.3). Catalysed by aldehyde dehydrogenase (NAD+): BLM14_07945, BLM14_08100, BLM14_14350, BLM14_20655, BLM14_23400.
